Organism: Pirellula staleyi DSM 6068, genome GCF_000025185.1 (Planctomycetota); 17 of 20 orthologous groups of one pathway present.

- PurF, Glutamine phosphoribosylpyrophosphate amidotransferase (COG0034; EC 2.4.2.14): PSTA_RS10595 (WP_044183952.1, 532 aa)
  5-phospho-beta-D-ribosylamine + L-glutamate + diphosphate = 5-phospho-alpha-D-ribose 1-diphosphate + L-glutamine + H2O
- PurD, Phosphoribosylamine-glycine ligase (COG0151; EC 6.3.4.13): PSTA_RS14465 (WP_012911865.1, 439 aa)
  5-phospho-beta-D-ribosylamine + glycine + ATP = N(1)-(5-phospho-beta-D-ribosyl)glycinamide + ADP + phosphate + H(+)
- PurN, Folate-dependent phosphoribosylglycinamide formyltransferase (COG0299; EC 2.1.2.2): PSTA_RS16135 (WP_012912202.1, 206 aa)
  N(1)-(5-phospho-beta-D-ribosyl)glycinamide + (6R)-10-formyltetrahydrofolate = N(2)-formyl-N(1)-(5-phospho-beta-D-ribosyl)glycinamide + (6S)-5,6,7,8-tetrahydrofolate + H(+)
- PurU, Formyltetrahydrofolate hydrolase (COG0788; EC 3.5.1.10): PSTA_RS09930 (WP_012910963.1, 285 aa)
  (6R)-10-formyltetrahydrofolate + H2O = (6S)-5,6,7,8-tetrahydrofolate + formate + H(+)
- PurL1, Phosphoribosylformylglycinamidine (FGAM) synthase, synthetase domain (COG0046; EC 6.3.5.3): PSTA_RS05240 (WP_236262057.1, 996 aa)
  N(2)-formyl-N(1)-(5-phospho-beta-D-ribosyl)glycinamide + L-glutamine + ATP + H2O = 2-formamido-N(1)-(5-O-phospho-beta-D-ribosyl)acetamidine + L-glutamate + ADP + phosphate + H(+)
- PurL2, Phosphoribosylformylglycinamidine (FGAM) synthase, glutamine amidotransferase domain (COG0047; EC 6.3.5.3): PSTA_RS05245 (WP_012910008.1, 254 aa)
  N(2)-formyl-N(1)-(5-phospho-beta-D-ribosyl)glycinamide + L-glutamine + ATP + H2O = 2-formamido-N(1)-(5-O-phospho-beta-D-ribosyl)acetamidine + L-glutamate + ADP + phosphate + H(+)
- PurS, Phosphoribosylformylglycinamidine (FGAM) synthase, PurS subunit (COG1828; EC 6.3.5.3): PSTA_RS05240 (WP_236262057.1, 996 aa)
  N(2)-formyl-N(1)-(5-phospho-beta-D-ribosyl)glycinamide + L-glutamine + ATP + H2O = 2-formamido-N(1)-(5-O-phospho-beta-D-ribosyl)acetamidine + L-glutamate + ADP + phosphate + H(+)
- PurM, Phosphoribosylaminoimidazole (AIR) synthetase (COG0150; EC 6.3.3.1): PSTA_RS10605 (WP_012911096.1, 353 aa)
  2-formamido-N(1)-(5-O-phospho-beta-D-ribosyl)acetamidine + ATP = 5-amino-1-(5-phospho-beta-D-ribosyl)imidazole + ADP + phosphate + H(+)
- PurK, Phosphoribosylaminoimidazole carboxylase (NCAIR synthetase) (COG0026; EC 6.3.4.18): PSTA_RS02425 (WP_012909447.1, 379 aa)
  5-amino-1-(5-phospho-beta-D-ribosyl)imidazole + hydrogencarbonate + ATP = 5-carboxyamino-1-(5-phospho-D-ribosyl)imidazole + ADP + phosphate + 2 H(+)
- PurE, Phosphoribosylcarboxyaminoimidazole (NCAIR) mutase (COG0041; EC 5.4.99.18): PSTA_RS02420 (WP_012909446.1, 164 aa)
  5-carboxyamino-1-(5-phospho-D-ribosyl)imidazole + H(+) = 5-amino-1-(5-phospho-D-ribosyl)imidazole-4-carboxylate
- PurC, Phosphoribosylaminoimidazole-succinocarboxamide (SAICAR) synthase (COG0152; EC 6.3.2.6): PSTA_RS21225 (WP_012913216.1, 294 aa)
  5-amino-1-(5-phospho-D-ribosyl)imidazole-4-carboxylate + L-aspartate + ATP = (2S)-2-[5-amino-1-(5-phospho-beta-D-ribosyl)imidazole-4-carboxamido]succinate + ADP + phosphate + 2 H(+)
- PurB, Adenylosuccinate lyase (COG0015; EC 4.3.2.2): PSTA_RS19860 (WP_012912943.1, 476 aa)
  (1) N(6)-(1,2-dicarboxyethyl)-AMP = fumarate + AMP. (2) (2S)-2-[5-amino-1-(5-phospho-beta-D-ribosyl)imidazole-4-carboxamido]succinate = 5-amino-1-(5-phospho-beta-D-ribosyl)imidazole-4-carboxamide + fumarate
- PurH, Phosphoribosylaminoimidazolecarboxamide formyltransferase (AICAR transformylase) (COG0138; EC 2.1.2.3): PSTA_RS00415 (WP_012909041.1, 523 aa), PSTA_RS07460 (WP_012910463.1, 1095 aa)
  (6R)-10-formyltetrahydrofolate + 5-amino-1-(5-phospho-beta-D-ribosyl)imidazole-4-carboxamide = 5-formamido-1-(5-phospho-D-ribosyl)imidazole-4-carboxamide + (6S)-5,6,7,8-tetrahydrofolate
- PurA, Adenylosuccinate synthase (COG0104; EC 6.3.4.4): PSTA_RS00525 (WP_086004077.1, 433 aa)
  IMP + L-aspartate + GTP = N(6)-(1,2-dicarboxyethyl)-AMP + GDP + phosphate + 2 H(+)
- GuaB, IMP dehydrogenase/GMP reductase (COG0516; EC 1.1.1.205): PSTA_RS21065 (WP_012913184.1, 494 aa)
  IMP + NAD(+) + H2O = XMP + NADH + H(+)
- GuaA1, GMP synthase, glutamine amidotransferase domain (COG0518; EC 6.3.5.2): PSTA_RS13855 (WP_012911742.1, 522 aa)
  XMP + L-glutamine + ATP + H2O = GMP + L-glutamate + AMP + diphosphate + 2 H(+)
- GuaA2, GMP synthase, PP-ATPase domain/subunit (COG0519; EC 6.3.5.2): PSTA_RS13855 (WP_012911742.1, 522 aa)
  XMP + L-glutamine + ATP + H2O = GMP + L-glutamate + AMP + diphosphate + 2 H(+)
Not found in this genome: PurT (COG0027), PurP (COG1759), PurO (COG3363)

Pathway or system: Purine biosynthesis.
